Pentose phosphate pathway in Hominimerdicola alba SY3

Class: Carbohydrate degradation. Proteins placed by automatic annotation (unreviewed entries).

Sub-pathway: D-glyceraldehyde 3-phosphate and beta-D-fructose 6-phosphate from D-ribose 5-phosphate and D-xylulose 5-phosphate (non-oxidative stage)
Step 2 of 3: transaldolase (EC 2.2.1.2). Genes: tal (RASY3_13470, A0A011VQP2)
  D-sedoheptulose 7-phosphate + D-glyceraldehyde 3-phosphate = D-erythrose 4-phosphate + beta-D-fructose 6-phosphate [RHEA:17053]
